Organism: Beta vulgaris subsp. vulgaris
Source: MapMan bin assignment (MapMan store resource 534)

Holliday junction cleavage heterodimer (2):
bv2_047480_nrwu, bv6_133530_qkag

MapMan bin: Cell division > meiotic recombination > meiotic crossover > class II interference-insensitive crossover pathway > MUS81-dependent pathway
Identifier: 13.3.5.2.1
Parent bin: Cell division > meiotic recombination > meiotic crossover > class II interference-insensitive crossover pathway
Child terms with annotated genes: Cell division > meiotic recombination > meiotic crossover > class II interference-insensitive crossover pathway > MUS81-dependent pathway > MUS81-EME1 Holliday junction cleavage heterodimer (2)
